Pathway: Acarbose and validamycin biosynthesis - Exiguobacterium alkaliphilum
KEGG pathway eap00525
Organism: Exiguobacterium alkaliphilum (Prokaryotes > Bacteria > Bacilli > Exiguobacterium)
The steps and any description are KEGG's general ones. This genome's genes are matched to them by orthology.
Class: Metabolism > Biosynthesis of other secondary metabolites

Reactions
- D-Glucose 1-phosphate => dTDP-glucose. dTTP + D-Glucose 1-phosphate <=> Diphosphate + dTDP-glucose (R02328, EC 2.7.7.24). Catalysed by glucose-1-phosphate thymidylyltransferase: rfbA (KB235_04875).
- dTDP-glucose => dTDP-4-oxo-6-deoxy-D-glucose. dTDP-glucose <=> dTDP-4-oxo-6-deoxy-D-glucose + H2O (R06513, EC 4.2.1.46). Catalysed by dTDP-glucose 4,6-dehydratase: rfbB (KB235_04880).
